Pathway: Butanoate metabolism - Prescottella soli
KEGG pathway psow00650
Organism: Prescottella soli (Prokaryotes > Bacteria > Actinomycetota > Prescottella)
Derived from the reference map by orthology, which does not show that the pathway is active here.
Only part of this genome's gene assignments is listed here.
Class: Metabolism > Carbohydrate metabolism

GABA (gamma-Aminobutyrate) shunt (module M00027, partly present)
1. L-Glutamate => 4-Aminobutanoate. Reaction R00261.
2. 4-Aminobutanoate <=> Succinate semialdehyde. 4-Aminobutanoate + 2-Oxoglutarate <=> Succinate semialdehyde + L-Glutamate (R01648, EC 2.6.1.19). Catalysed by 4-aminobutyrate aminotransferase / (S)-3-amino-2-methylpropionate transaminase / 5-aminovalerate transaminase: gabT (ABI214_04440), gabT (ABI214_05070), gabT (ABI214_10650).
3. Succinate semialdehyde => Succinate. Succinate semialdehyde + NAD+ + H2O <=> Succinate + NADH + H+ (R00713, EC 1.2.1.16). Catalysed by succinate-semialdehyde dehydrogenase / glutarate-semialdehyde dehydrogenase: ABI214_07605. Alternatively: Succinate semialdehyde + NADP+ + H2O <=> Succinate + NADPH + H+ (R00714, EC 1.2.1.16, 1.2.1.79). Catalysed by succinate-semialdehyde dehydrogenase / glutarate-semialdehyde dehydrogenase: ABI214_07605.

Further reactions
- Acetyl-CoA <=> Acetoacetyl-CoA. 2 Acetyl-CoA <=> CoA + Acetoacetyl-CoA (R00238, EC 2.3.1.9). Catalysed by acetyl-CoA C-acetyltransferase: ABI214_03145, ABI214_05110, ABI214_08760, ABI214_10385, ABI214_16085.
- Succinate <=> Fumarate. Quinone + Succinate <=> Hydroquinone + Fumarate (R02164, EC 1.3.5.1). Catalysed by succinate dehydrogenase flavoprotein subunit: ABI214_25275; succinate dehydrogenase iron-sulfur subunit: ABI214_25280; succinate dehydrogenase cytochrome b subunit: sdhC (ABI214_20965).
- Pyruvate => (S)-2-Acetolactate. (S)-2-Acetolactate + CO2 <=> 2 Pyruvate (R00226, EC 2.2.1.6). Catalysed by acetolactate synthase I/III small subunit: ilvN (ABI214_22595).
- (R)-Acetoin <=> (R,R)-Butane-2,3-diol. (R,R)-Butane-2,3-diol + NAD+ <=> (R)-Acetoin + NADH + H+ (R02946, EC 1.1.1.4). Catalysed by meso-butanediol dehydrogenase / (S,S)-butanediol dehydrogenase / diacetyl reductase: ABI214_17140.
- Diacetyl => (R)-Acetoin. (R)-Acetoin + NAD+ <=> Diacetyl + NADH + H+ (R02855, EC 1.1.1.303). Catalysed by meso-butanediol dehydrogenase / (S,S)-butanediol dehydrogenase / diacetyl reductase: ABI214_17140.
- Diacetyl => (S)-Acetoin. Diacetyl + NADH + H+ <=> (S)-Acetoin + NAD+ (R09078, EC 1.1.1.304). Catalysed by meso-butanediol dehydrogenase / (S,S)-butanediol dehydrogenase / diacetyl reductase: ABI214_17140.
- (S)-Acetoin <=> (S,S)-Butane-2,3-diol. (S,S)-Butane-2,3-diol + NAD+ <=> (S)-Acetoin + NADH + H+ (R03707, EC 1.1.1.76). Catalysed by meso-butanediol dehydrogenase / (S,S)-butanediol dehydrogenase / diacetyl reductase: ABI214_17140.
- Butanal => Butanoyl-CoA. Butanal + CoA + NAD+ <=> Butanoyl-CoA + NADH + H+ (R01172, EC 1.2.1.10). Catalysed by acetaldehyde dehydrogenase: ABI214_10440.
- Crotonoyl-CoA <=> (S)-3-Hydroxybutanoyl-CoA. (S)-3-Hydroxybutanoyl-CoA <=> Crotonoyl-CoA + H2O (R03026, EC 4.2.1.17). Catalysed by enoyl-CoA hydratase: ABI214_06020; 3-hydroxyacyl-CoA dehydrogenase / enoyl-CoA hydratase / 3-hydroxybutyryl-CoA epimerase: ABI214_11985.
- (S)-3-Hydroxybutanoyl-CoA <=> Acetoacetyl-CoA. (S)-3-Hydroxybutanoyl-CoA + NAD+ <=> Acetoacetyl-CoA + NADH + H+ (R01975, EC 1.1.1.35). Catalysed by 3-hydroxyacyl-CoA dehydrogenase / enoyl-CoA hydratase / 3-hydroxybutyryl-CoA epimerase: ABI214_11985.
- (S)-3-Hydroxybutanoyl-CoA <=> (R)-3-Hydroxybutanoyl-CoA (R03276, EC 5.1.2.3). Catalysed by 3-hydroxyacyl-CoA dehydrogenase / enoyl-CoA hydratase / 3-hydroxybutyryl-CoA epimerase: ABI214_11985.
- meso-2,3-Butanediol <=> (R)-Acetoin. meso-2,3-Butanediol + NAD+ <=> (R)-Acetoin + NADH + H+ (R10505, EC 1.1.1.-). Catalysed by meso-butanediol dehydrogenase / (S,S)-butanediol dehydrogenase / diacetyl reductase: ABI214_17140.
